L-lysine biosynthesis via DAP pathway in Actinia tenebrosa

Class: Amino-acid biosynthesis. Proteins placed by automatic annotation (unreviewed entries).

Sub-pathway: DL-2,6-diaminopimelate from LL-2,6-diaminopimelate
Step 1 of 1: diaminopimelate epimerase (EC 5.1.1.7). Genes: LOC116294432 (A0A6P8HZ60)
  (2S,6S)-2,6-diaminopimelate = meso-2,6-diaminopimelate [RHEA:15393]
